EMBL GEMs Peptoniphilus rhinitidis 1 13: Transport, Outer Membrane
Organism: Peptoniphilus rhinitidis 1 13
5 reactions.
The model file names no subsystems; reactions are grouped by the subsystem or pathway that their identifiers have in BiGG, VMH, KEGG or MetaCyc, so a group may be only a fragment of its pathway.

reaction | equation | compartment | EC | gene rule | PMID
3MBtex: 3-methylbutanoic acid transport via diffusion (extracellular to periplasm) | 3-Methylbutanoic acid [extracellular space] ⇌ 3-Methylbutanoic acid [periplasm] | several | - | - | -
DDCAtexi: Fatty acid (dodecanoate) transport via facilitated irreversible diffusion (extracellular to periplasm) | Dodecanoate (n-C12:0) [extracellular space] → Dodecanoate (n-C12:0) [periplasm] | several | - | - | -
FEENTERtonex: Fe-enterobactin transport via ton system (extracellular) | Fe-enterobactin [extracellular space] + H+ [periplasm] → H+ [cytosol] + Fe-enterobactin [periplasm] | several | - | - | -
SALCHS4FEtonex: Salmochelin S4 Fe III transport via ton system extracellular | H+ [periplasm] + Salmochelin-S4-Fe-III [extracellular space] → H+ [cytosol] + Salmochelin-S4-Fe-III [periplasm] | several | - | - | -
TTDCEAtexi: Tetradecenoate transport via facilitated irreversible diffusion (extracellular to periplasm) | Tetradecenoate (n-C14:1) [extracellular space] → Tetradecenoate (n-C14:1) [periplasm] | several | - | - | -